# Vesicle trafficking > Golgi-ER retrograde trafficking > vesicle tethering > DSL1 tethering complex > component MIP2

Organism: Digitaria exilis
Source: MapMan bin assignment (PLAZA 5.0)

Genes assigned to this bin (2):
- Dexi3A01G0006290
- Dexi3B01G0006220

Identifier: 22.2.3.2.3
Parent bin: Vesicle trafficking > Golgi-ER retrograde trafficking > vesicle tethering > DSL1 tethering complex
